Pathway: Aminoacyl-tRNA biosynthesis - Cutibacterium acnes TypeIA2 P.acn31
KEGG pathway pax00970
Organism: Cutibacterium acnes TypeIA2 P.acn31 (Prokaryotes > Bacteria > Actinomycetota > Cutibacterium)
The steps and any description are KEGG's general ones. This genome's genes are matched to them by orthology.
Class: Genetic Information Processing > Translation

[Reactions]
- L-Tyrosine => L-Tyrosyl-tRNA(Tyr). ATP + L-Tyrosine + tRNA(Tyr) <=> AMP + Diphosphate + L-Tyrosyl-tRNA(Tyr) (R02918, EC 6.1.1.1). Catalysed by tyrosyl-tRNA synthetase: TIA2EST36_06980.
- L-Alanine => L-Alanyl-tRNA. ATP + L-Alanine + tRNA(Ala) <=> AMP + Diphosphate + L-Alanyl-tRNA (R03038, EC 6.1.1.7). Catalysed by alanyl-tRNA synthetase: alaS (TIA2EST36_05825).
- L-Arginine => L-Arginyl-tRNA(Arg). ATP + L-Arginine + tRNA(Arg) <=> AMP + Diphosphate + L-Arginyl-tRNA(Arg) (R03646, EC 6.1.1.19). Catalysed by arginyl-tRNA synthetase: TIA2EST36_10360.
- L-Asparaginyl-tRNA(Asn) => L-Aspartyl-tRNA(Asn). L-Asparaginyl-tRNA(Asn) + L-Glutamate + Orthophosphate + ADP <=> L-Aspartyl-tRNA(Asn) + L-Glutamine + ATP + H2O (R04212, EC 6.3.5.6). Catalysed by aspartyl-tRNA(Asn)/glutamyl-tRNA(Gln) amidotransferase subunit A: gatA (TIA2EST36_05550); aspartyl-tRNA(Asn)/glutamyl-tRNA(Gln) amidotransferase subunit B: gatB (TIA2EST36_05555); aspartyl-tRNA(Asn)/glutamyl-tRNA(Gln) amidotransferase subunit C: TIA2EST36_05545.
- L-Cysteine => L-Cysteinyl-tRNA(Cys). ATP + L-Cysteine + tRNA(Cys) <=> AMP + Diphosphate + L-Cysteinyl-tRNA(Cys) (R03650, EC 6.1.1.16). Catalysed by cysteinyl-tRNA synthetase: cysS (TIA2EST36_01875).
- L-Glutamine => Glutaminyl-tRNA. ATP + L-Glutamine + tRNA(Gln) <=> AMP + Diphosphate + Glutaminyl-tRNA (R03652, EC 6.1.1.18). Catalysed by glutaminyl-tRNA synthetase: TIA2EST36_09130.
- Glutaminyl-tRNA => L-Glutamyl-tRNA(Gln). Glutaminyl-tRNA + L-Glutamate + Orthophosphate + ADP <=> L-Glutamyl-tRNA(Gln) + L-Glutamine + ATP + H2O (R03905, EC 6.3.5.7). Catalysed by aspartyl-tRNA(Asn)/glutamyl-tRNA(Gln) amidotransferase subunit A: gatA; aspartyl-tRNA(Asn)/glutamyl-tRNA(Gln) amidotransferase subunit B: gatB; aspartyl-tRNA(Asn)/glutamyl-tRNA(Gln) amidotransferase subunit C: TIA2EST36_05545.
- Glycine => Glycyl-tRNA(Gly). ATP + Glycine + tRNA(Gly) <=> AMP + Diphosphate + Glycyl-tRNA(Gly) (R03654, EC 6.1.1.14). Catalysed by glycyl-tRNA synthetase: TIA2EST36_04685.
- L-Histidine => L-Histidyl-tRNA(His). ATP + L-Histidine + tRNA(His) <=> AMP + Diphosphate + L-Histidyl-tRNA(His) (R03655, EC 6.1.1.21). Catalysed by histidyl-tRNA synthetase: hisS (TIA2EST36_05780).
- L-Isoleucine => L-Isoleucyl-tRNA(Ile). ATP + L-Isoleucine + tRNA(Ile) <=> AMP + Diphosphate + L-Isoleucyl-tRNA(Ile) (R03656, EC 6.1.1.5). Catalysed by isoleucyl-tRNA synthetase: ileS (TIA2EST36_01110).
- L-Leucine => L-Leucyl-tRNA. ATP + L-Leucine + tRNA(Leu) <=> AMP + Diphosphate + L-Leucyl-tRNA (R03657, EC 6.1.1.4). Catalysed by leucyl-tRNA synthetase: leuS (TIA2EST36_04415).
- L-Lysine => L-Lysyl-tRNA. ATP + L-Lysine + tRNA(Lys) <=> AMP + Diphosphate + L-Lysyl-tRNA (R03658, EC 6.1.1.6). Catalysed by lysyl-tRNA synthetase, class II: lysS (TIA2EST36_00920), lysS (TIA2EST36_07920).
- L-Methionine => L-Methionyl-tRNA. ATP + L-Methionine + tRNA(Met) <=> AMP + Diphosphate + L-Methionyl-tRNA (R03659, EC 6.1.1.10). Catalysed by methionyl-tRNA synthetase: TIA2EST36_08470.
- L-Methionyl-tRNA + 10-Formyltetrahydrofolate <=> Tetrahydrofolate + N-Formylmethionyl-tRNA (R03940, EC 2.1.2.9). Catalysed by methionyl-tRNA formyltransferase: TIA2EST36_05915.
- L-Phenylalanine => L-Phenylalanyl-tRNA(Phe). ATP + L-Phenylalanine + tRNA(Phe) <=> AMP + Diphosphate + L-Phenylalanyl-tRNA(Phe) (R03660, EC 6.1.1.20). Catalysed by phenylalanyl-tRNA synthetase alpha chain: TIA2EST36_07005; phenylalanyl-tRNA synthetase beta chain: TIA2EST36_07000.
- L-Proline => L-Prolyl-tRNA(Pro). ATP + L-Proline + tRNA(Pro) <=> AMP + Diphosphate + L-Prolyl-tRNA(Pro) (R03661, EC 6.1.1.15). Catalysed by prolyl-tRNA synthetase: TIA2EST36_07500.
- L-Serine => L-Seryl-tRNA(Ser). ATP + L-Serine + tRNA(Ser) <=> AMP + Diphosphate + L-Seryl-tRNA(Ser) (R03662, EC 6.1.1.11). Catalysed by seryl-tRNA synthetase: TIA2EST36_10840.
- L-Threonine => L-Threonyl-tRNA(Thr). ATP + L-Threonine + tRNA(Thr) <=> AMP + Diphosphate + L-Threonyl-tRNA(Thr) (R03663, EC 6.1.1.3). Catalysed by threonyl-tRNA synthetase: TIA2EST36_05320.
- L-Tryptophan => L-Tryptophanyl-tRNA(Trp). ATP + L-Tryptophan + tRNA(Trp) <=> AMP + Diphosphate + L-Tryptophanyl-tRNA(Trp) (R03664, EC 6.1.1.2). Catalysed by tryptophanyl-tRNA synthetase: TIA2EST36_06580.
- L-Valine => L-Valyl-tRNA(Val). ATP + L-Valine + tRNA(Val) <=> AMP + Diphosphate + L-Valyl-tRNA(Val) (R03665, EC 6.1.1.9). Catalysed by valyl-tRNA synthetase: valS (TIA2EST36_07840).
- L-Aspartate => L-Aspartyl-tRNA(Asp). tRNA(Asp) + L-Aspartate + ATP <=> L-Aspartyl-tRNA(Asp) + Diphosphate + AMP (R05577, EC 6.1.1.12). Catalysed by aspartyl-tRNA synthetase: aspS (TIA2EST36_05810).
- L-Glutamate => L-Glutamyl-tRNA(Glu). tRNA(Glu) + L-Glutamate + ATP <=> L-Glutamyl-tRNA(Glu) + Diphosphate + AMP (R05578, EC 6.1.1.17). Catalysed by glutamyl-tRNA synthetase: TIA2EST36_06880, gltX (TIA2EST36_09125).
- L-Serine => L-Seryl-tRNA(Sec). ATP + L-Serine + tRNA(Sec) <=> AMP + Diphosphate + L-Seryl-tRNA(Sec) (R08218, EC 6.1.1.11). Catalysed by seryl-tRNA synthetase: TIA2EST36_10840.

[Other genes on the map]
- TIA2EST36_t11514: tRNA-Ala [K14218]
- TIA2EST36_t11524: tRNA-Ala [K14218]
- TIA2EST36_t11532: tRNA-Ala [K14218]
- TIA2EST36_t11522: tRNA-Arg [K14219]
- TIA2EST36_t11548: tRNA-Arg [K14219]
- TIA2EST36_t11564: tRNA-Arg [K14219]
- TIA2EST36_t11596: tRNA-Arg [K14219]
- TIA2EST36_t11534: tRNA-Asn [K14220]
- TIA2EST36_t11584: tRNA-Asp [K14221]
- TIA2EST36_t11540: tRNA-Cys [K14222]
- TIA2EST36_t11526: tRNA-Gln [K14223]
- TIA2EST36_t11556: tRNA-Gln [K14223]
- TIA2EST36_t11554: tRNA-Glu [K14224]
- TIA2EST36_t11582: tRNA-Glu [K14224]
- TIA2EST36_t11542: tRNA-Gly [K14225]
- TIA2EST36_t11560: tRNA-Gly [K14225]
- TIA2EST36_t11588: tRNA-Gly [K14225]
- TIA2EST36_t11566: tRNA-His [K14226]
- TIA2EST36_t11512: tRNA-Ile [K14227]
- TIA2EST36_t11528: tRNA-Leu [K14228]
- TIA2EST36_t11530: tRNA-Leu [K14228]
- TIA2EST36_t11558: tRNA-Leu [K14228]
- TIA2EST36_t11570: tRNA-Leu [K14228]
- TIA2EST36_t11590: tRNA-Leu [K14228]
- TIA2EST36_t11568: tRNA-Lys [K14229]
- TIA2EST36_t11580: tRNA-Lys [K14229]
- TIA2EST36_t11536: tRNA-Met [K14230]
- TIA2EST36_t11550: tRNA-Met [K14230]
- TIA2EST36_t11574: tRNA-Met [K14230]
- TIA2EST36_t11586: tRNA-Phe [K14231]
- TIA2EST36_t11546: tRNA-Pro [K14232]
- TIA2EST36_t11562: tRNA-Pro [K14232]
- TIA2EST36_t11592: tRNA-Pro [K14232]
- TIA2EST36_t11516: tRNA-Ser [K14233]
- TIA2EST36_t11594: tRNA-Ser [K14233]
- TIA2EST36_t11598: tRNA-Ser [K14233]
- TIA2EST36_t11600: tRNA-Ser [K14233]
- TIA2EST36_t11518: tRNA-Thr [K14234]
- TIA2EST36_t11520: tRNA-Thr [K14234]
- TIA2EST36_t11576: tRNA-Thr [K14234]
- TIA2EST36_t11572: tRNA-Trp [K14235]
- TIA2EST36_t11578: tRNA-Tyr [K14236]
- TIA2EST36_t11538: tRNA-Val [K14237]
- TIA2EST36_t11544: tRNA-Val [K14237]
- TIA2EST36_t11552: tRNA-Val [K14237]
